Lipoprotein biosynthesis (signal peptide cleavage) in Entomomonas moraniae

Class: Protein modification. Proteins placed by automatic annotation (unreviewed entries).

Other members. Genes: lspA (DM558_00170, A0A3Q9JJ50)
